Regulon: ONIVA02G28110 targets
Species: Oryza nivara
Database: PlantRegMap
Method: promoter scan with the factor's binding motif, no further support

Genes with the motif in their promoter (988):
EPlONIG00000000027, EPlONIG00000000084, EPlONIG00000000100, EPlONIG00000000156, EPlONIG00000000171, EPlONIG00000000333, EPlONIG00000000382, EPlONIG00000000383, EPlONIG00000000384, EPlONIG00000000490, EPlONIG00000000497, EPlONIG00000000498, EPlONIG00000000671, EPlONIG00000000672, EPlONIG00000000673, EPlONIG00000000674, EPlONIG00000000703, EPlONIG00000000781, EPlONIG00000000799, EPlONIG00000000837, EPlONIG00000001029, EPlONIG00000001055, EPlONIG00000001059, EPlONIG00000001095, EPlONIG00000001220,
EPlONIG00000001244, EPlONIG00000001307, EPlONIG00000001310, EPlONIG00000001403, EPlONIG00000001420, EPlONIG00000001423, EPlONIG00000001424, EPlONIG00000001428, EPlONIG00000001487, EPlONIG00000001521, EPlONIG00000001575, EPlONIG00000001618, EPlONIG00000001619, EPlONIG00000001620, EPlONIG00000001709, EPlONIG00000001749, EPlONIG00000001805, EPlONIG00000001849, EPlONIG00000001865, EPlONIG00000001866, EPlONIG00000001906, EPlONIG00000001938, EPlONIG00000001951, ONIVA01G00370, ONIVA01G00750,
ONIVA01G00870, ONIVA01G01290, ONIVA01G01340, ONIVA01G02140, ONIVA01G03500, ONIVA01G03660, ONIVA01G04810, ONIVA01G05270, ONIVA01G05890, ONIVA01G06020, ONIVA01G06330, ONIVA01G06530, ONIVA01G06550, ONIVA01G06660, ONIVA01G08310, ONIVA01G08320, ONIVA01G09350, ONIVA01G09420, ONIVA01G09490, ONIVA01G09610, ONIVA01G12120, ONIVA01G12300, ONIVA01G12920, ONIVA01G12960, ONIVA01G13080,
ONIVA01G13230, ONIVA01G13360, ONIVA01G13490, ONIVA01G13740, ONIVA01G14310, ONIVA01G14330, ONIVA01G14580, ONIVA01G14660, ONIVA01G14670, ONIVA01G15210, ONIVA01G16170, ONIVA01G16190, ONIVA01G16770, ONIVA01G17270, ONIVA01G17880, ONIVA01G18550, ONIVA01G19090, ONIVA01G19900, ONIVA01G20070, ONIVA01G20280, ONIVA01G20590, ONIVA01G20650, ONIVA01G20930, ONIVA01G21040, ONIVA01G21140,
ONIVA01G21210, ONIVA01G21790, ONIVA01G22600, ONIVA01G22610, ONIVA01G23340, ONIVA01G24820, ONIVA01G25120, ONIVA01G25250, ONIVA01G25310, ONIVA01G25440, ONIVA01G25740, ONIVA01G26400, ONIVA01G27090, ONIVA01G27530, ONIVA01G28160, ONIVA01G28820, ONIVA01G28930, ONIVA01G30300, ONIVA01G30470, ONIVA01G31730, ONIVA01G32000, ONIVA01G32710, ONIVA01G32940, ONIVA01G33330, ONIVA01G33470,
ONIVA01G34030, ONIVA01G34550, ONIVA01G35190, ONIVA01G36400, ONIVA01G36900, ONIVA01G36910, ONIVA01G38690, ONIVA01G39660, ONIVA01G41110, ONIVA01G41260, ONIVA01G42010, ONIVA01G42030, ONIVA01G42270, ONIVA01G43340, ONIVA01G43680, ONIVA01G44830, ONIVA01G44850, ONIVA01G45010, ONIVA01G45700, ONIVA01G45900, ONIVA01G45920, ONIVA01G47160, ONIVA01G47340, ONIVA01G47610, ONIVA01G47740,
ONIVA01G48510, ONIVA01G49390, ONIVA01G49920, ONIVA01G50080, ONIVA01G50820, ONIVA01G51060, ONIVA01G51250, ONIVA01G51620, ONIVA01G51660, ONIVA01G51800, ONIVA01G51920, ONIVA01G52050, ONIVA01G52070, ONIVA02G00550, ONIVA02G00590, ONIVA02G00740, ONIVA02G01160, ONIVA02G01290, ONIVA02G01330, ONIVA02G01440, ONIVA02G01780, ONIVA02G02640, ONIVA02G02950, ONIVA02G03600, ONIVA02G03610,
ONIVA02G03800, ONIVA02G04520, ONIVA02G04670, ONIVA02G05600, ONIVA02G05620, ONIVA02G05720, ONIVA02G05950, ONIVA02G06250, ONIVA02G06920, ONIVA02G07090, ONIVA02G07370, ONIVA02G07690, ONIVA02G08330, ONIVA02G09270, ONIVA02G09320, ONIVA02G09430, ONIVA02G09610, ONIVA02G09660, ONIVA02G10150, ONIVA02G10320, ONIVA02G11320, ONIVA02G11350, ONIVA02G11360, ONIVA02G11690, ONIVA02G11740,
ONIVA02G12180, ONIVA02G13260, ONIVA02G13860, ONIVA02G14080, ONIVA02G14180, ONIVA02G14230, ONIVA02G15260, ONIVA02G17140, ONIVA02G17250, ONIVA02G17880, ONIVA02G18020, ONIVA02G18760, ONIVA02G19030, ONIVA02G19730, ONIVA02G19910, ONIVA02G20020, ONIVA02G20420, ONIVA02G20930, ONIVA02G21970, ONIVA02G23120, ONIVA02G23200, ONIVA02G23500, ONIVA02G24080, ONIVA02G24220, ONIVA02G24660,
ONIVA02G25110, ONIVA02G25820, ONIVA02G26870, ONIVA02G27590, ONIVA02G27810, ONIVA02G27980, ONIVA02G28350, ONIVA02G28850, ONIVA02G30290, ONIVA02G31370, ONIVA02G31770, ONIVA02G31890, ONIVA02G31950, ONIVA02G32380, ONIVA02G32670, ONIVA02G32990, ONIVA02G34310, ONIVA02G34580, ONIVA02G34790, ONIVA02G34920, ONIVA02G35440, ONIVA02G36290, ONIVA02G37080, ONIVA02G37150, ONIVA02G37500,
ONIVA02G37630, ONIVA02G37760, ONIVA02G37840, ONIVA02G38340, ONIVA02G39480, ONIVA02G40000, ONIVA02G40110, ONIVA02G40460, ONIVA02G40530, ONIVA02G40610, ONIVA02G40930, ONIVA02G41200, ONIVA02G41360, ONIVA03G00100, ONIVA03G00110, ONIVA03G00150, ONIVA03G00230, ONIVA03G00240, ONIVA03G00360, ONIVA03G00490, ONIVA03G00840, ONIVA03G02280, ONIVA03G02710, ONIVA03G03310, ONIVA03G03770,
ONIVA03G04490, ONIVA03G05120, ONIVA03G06130, ONIVA03G06470, ONIVA03G07300, ONIVA03G07470, ONIVA03G08910, ONIVA03G10100, ONIVA03G10300, ONIVA03G10350, ONIVA03G10690, ONIVA03G11230, ONIVA03G11530, ONIVA03G12010, ONIVA03G12290, ONIVA03G12350, ONIVA03G12880, ONIVA03G14080, ONIVA03G14290, ONIVA03G15470, ONIVA03G15890, ONIVA03G16070, ONIVA03G16860, ONIVA03G16950, ONIVA03G17900,
ONIVA03G17980, ONIVA03G18440, ONIVA03G19050, ONIVA03G19090, ONIVA03G19130, ONIVA03G19150, ONIVA03G19350, ONIVA03G20100, ONIVA03G20350, ONIVA03G20370, ONIVA03G20820, ONIVA03G21070, ONIVA03G21530, ONIVA03G22070, ONIVA03G23060, ONIVA03G23490, ONIVA03G23860, ONIVA03G24230, ONIVA03G24540, ONIVA03G25100, ONIVA03G25580, ONIVA03G25870, ONIVA03G26210, ONIVA03G26350, ONIVA03G26620,
ONIVA03G26710, ONIVA03G26880, ONIVA03G27680, ONIVA03G28290, ONIVA03G29600, ONIVA03G29700, ONIVA03G29920, ONIVA03G29960, ONIVA03G30060, ONIVA03G31210, ONIVA03G31310, ONIVA03G31540, ONIVA03G32420, ONIVA03G32500, ONIVA03G32890, ONIVA03G33440, ONIVA03G33450, ONIVA03G33860, ONIVA03G34320, ONIVA03G34720, ONIVA03G35350, ONIVA03G36010, ONIVA03G36280, ONIVA03G36330, ONIVA03G36740,
ONIVA03G37820, ONIVA03G38110, ONIVA03G38120, ONIVA03G38340, ONIVA03G38690, ONIVA03G39350, ONIVA03G39370, ONIVA03G39530, ONIVA03G40300, ONIVA03G40360, ONIVA03G40400, ONIVA03G40450, ONIVA03G40550, ONIVA03G40750, ONIVA03G41070, ONIVA03G41370, ONIVA03G42040, ONIVA03G42150, ONIVA03G42860, ONIVA03G43250, ONIVA03G43420, ONIVA03G43900, ONIVA04G00090, ONIVA04G00520, ONIVA04G00530,
ONIVA04G00550, ONIVA04G02170, ONIVA04G02400, ONIVA04G02430, ONIVA04G03010, ONIVA04G03600, ONIVA04G04060, ONIVA04G04740, ONIVA04G04860, ONIVA04G04920, ONIVA04G05270, ONIVA04G05290, ONIVA04G05660, ONIVA04G05740, ONIVA04G05920, ONIVA04G06130, ONIVA04G06290, ONIVA04G06300, ONIVA04G06350, ONIVA04G06380, ONIVA04G06520, ONIVA04G06710, ONIVA04G06830, ONIVA04G06890, ONIVA04G07230,
ONIVA04G07500, ONIVA04G07710, ONIVA04G08490, ONIVA04G08500, ONIVA04G08560, ONIVA04G08810, ONIVA04G09070, ONIVA04G09780, ONIVA04G09800, ONIVA04G11410, ONIVA04G11880, ONIVA04G13310, ONIVA04G14270, ONIVA04G14570, ONIVA04G14620, ONIVA04G16080, ONIVA04G17460, ONIVA04G17470, ONIVA04G18260, ONIVA04G18420, ONIVA04G18730, ONIVA04G18950, ONIVA04G19000, ONIVA04G23330, ONIVA04G23360,
ONIVA04G24190, ONIVA04G24580, ONIVA04G25600, ONIVA04G26960, ONIVA04G27260, ONIVA04G27440, ONIVA04G28490, ONIVA04G28580, ONIVA04G28720, ONIVA04G29260, ONIVA04G29270, ONIVA04G29300, ONIVA04G29830, ONIVA04G29890, ONIVA04G29900, ONIVA04G29940, ONIVA05G00050, ONIVA05G00100, ONIVA05G00360, ONIVA05G00370, ONIVA05G00520, ONIVA05G01210, ONIVA05G01760, ONIVA05G02100, ONIVA05G02740,
ONIVA05G02840, ONIVA05G03240, ONIVA05G04100, ONIVA05G04160, ONIVA05G05050, ONIVA05G05630, ONIVA05G06310, ONIVA05G07210, ONIVA05G07610, ONIVA05G07650, ONIVA05G07800, ONIVA05G07990, ONIVA05G08020, ONIVA05G08100, ONIVA05G08570, ONIVA05G09200, ONIVA05G09340, ONIVA05G09460, ONIVA05G10470, ONIVA05G12150, ONIVA05G12550, ONIVA05G12700, ONIVA05G13370, ONIVA05G13450, ONIVA05G13640,
ONIVA05G13780, ONIVA05G13870, ONIVA05G14260, ONIVA05G14610, ONIVA05G14730, ONIVA05G15370, ONIVA05G16260, ONIVA05G17300, ONIVA05G17660, ONIVA05G19250, ONIVA05G19780, ONIVA05G20790, ONIVA05G21310, ONIVA05G21460, ONIVA05G21500, ONIVA05G21510, ONIVA05G21610, ONIVA05G23310, ONIVA05G23730, ONIVA05G24680, ONIVA05G25320, ONIVA05G25420, ONIVA05G25640, ONIVA05G25990, ONIVA05G26000,
ONIVA05G26220, ONIVA05G26320, ONIVA05G26470, ONIVA05G26770, ONIVA05G27290, ONIVA05G28430, ONIVA05G29330, ONIVA05G29340, ONIVA05G30050, ONIVA05G30310, ONIVA06G00090, ONIVA06G00110, ONIVA06G00150, ONIVA06G01280, ONIVA06G01480, ONIVA06G01610, ONIVA06G01900, ONIVA06G01980, ONIVA06G02470, ONIVA06G02480, ONIVA06G02910, ONIVA06G03540, ONIVA06G04090, ONIVA06G04110, ONIVA06G04220,
ONIVA06G05040, ONIVA06G05690, ONIVA06G05890, ONIVA06G07100, ONIVA06G07270, ONIVA06G07370, ONIVA06G07490, ONIVA06G07670, ONIVA06G08050, ONIVA06G08320, ONIVA06G08440, ONIVA06G08900, ONIVA06G09030, ONIVA06G09180, ONIVA06G09570, ONIVA06G09640, ONIVA06G10710, ONIVA06G11610, ONIVA06G12650, ONIVA06G13240, ONIVA06G13570, ONIVA06G13760, ONIVA06G13800, ONIVA06G14170, ONIVA06G14430,
ONIVA06G14440, ONIVA06G14580, ONIVA06G14940, ONIVA06G15600, ONIVA06G15710, ONIVA06G16380, ONIVA06G16580, ONIVA06G16670, ONIVA06G16770, ONIVA06G16850, ONIVA06G17590, ONIVA06G17820, ONIVA06G18430, ONIVA06G19320, ONIVA06G19470, ONIVA06G19490, ONIVA06G19560, ONIVA06G19630, ONIVA06G20040, ONIVA06G21240, ONIVA06G22040, ONIVA06G22100, ONIVA06G22120, ONIVA06G23130, ONIVA06G23330,
ONIVA06G23430, ONIVA06G23470, ONIVA06G23660, ONIVA06G23920, ONIVA06G24240, ONIVA06G24820, ONIVA06G24860, ONIVA06G25360, ONIVA06G25640, ONIVA06G25800, ONIVA06G26950, ONIVA06G28030, ONIVA06G28040, ONIVA06G28060, ONIVA06G28530, ONIVA06G28870, ONIVA06G28910, ONIVA06G29050, ONIVA06G29080, ONIVA06G30630, ONIVA06G30760, ONIVA06G30980, ONIVA06G31030, ONIVA06G31130, ONIVA06G31370,
ONIVA06G31430, ONIVA07G00080, ONIVA07G00610, ONIVA07G00940, ONIVA07G01260, ONIVA07G01400, ONIVA07G01660, ONIVA07G02910, ONIVA07G03600, ONIVA07G04040, ONIVA07G04080, ONIVA07G05040, ONIVA07G05110, ONIVA07G06050, ONIVA07G06070, ONIVA07G06630, ONIVA07G06940, ONIVA07G07790, ONIVA07G08300, ONIVA07G08360, ONIVA07G08820, ONIVA07G09420, ONIVA07G10210, ONIVA07G10370, ONIVA07G11190,
ONIVA07G11780, ONIVA07G12680, ONIVA07G13780, ONIVA07G14510, ONIVA07G16120, ONIVA07G16190, ONIVA07G16200, ONIVA07G16300, ONIVA07G16500, ONIVA07G16650, ONIVA07G16780, ONIVA07G16860, ONIVA07G18600, ONIVA07G19710, ONIVA07G20510, ONIVA07G21030, ONIVA07G21080, ONIVA07G21990, ONIVA07G22340, ONIVA07G23970, ONIVA07G23980, ONIVA07G24010, ONIVA07G24390, ONIVA07G25270, ONIVA07G25480,
ONIVA07G26630, ONIVA07G26910, ONIVA07G26950, ONIVA07G27060, ONIVA07G27150, ONIVA07G27230, ONIVA08G00020, ONIVA08G00080, ONIVA08G00120, ONIVA08G00430, ONIVA08G00940, ONIVA08G01080, ONIVA08G02410, ONIVA08G02420, ONIVA08G02430, ONIVA08G02680, ONIVA08G02820, ONIVA08G02840, ONIVA08G03880, ONIVA08G04260, ONIVA08G05090, ONIVA08G05210, ONIVA08G05230, ONIVA08G05320, ONIVA08G05620,
ONIVA08G06500, ONIVA08G07080, ONIVA08G07480, ONIVA08G07770, ONIVA08G08130, ONIVA08G08450, ONIVA08G08760, ONIVA08G09610, ONIVA08G10120, ONIVA08G10870, ONIVA08G11190, ONIVA08G11960, ONIVA08G11980, ONIVA08G12760, ONIVA08G13010, ONIVA08G13150, ONIVA08G13180, ONIVA08G13720, ONIVA08G13790, ONIVA08G15780, ONIVA08G16040, ONIVA08G16240, ONIVA08G16630, ONIVA08G17310, ONIVA08G18380,
ONIVA08G18760, ONIVA08G20210, ONIVA08G21310, ONIVA08G21640, ONIVA08G21800, ONIVA08G21870, ONIVA08G21890, ONIVA08G21900, ONIVA08G21920, ONIVA08G22510, ONIVA08G22650, ONIVA08G23500, ONIVA08G23710, ONIVA08G24450, ONIVA08G24710, ONIVA08G25020, ONIVA08G25160, ONIVA08G26120, ONIVA08G26340, ONIVA08G26420, ONIVA08G26520, ONIVA08G26530, ONIVA09G00160, ONIVA09G00480, ONIVA09G00860,
ONIVA09G01420, ONIVA09G01840, ONIVA09G01850, ONIVA09G01920, ONIVA09G02010, ONIVA09G02220, ONIVA09G02700, ONIVA09G02780, ONIVA09G02960, ONIVA09G03380, ONIVA09G03390, ONIVA09G04070, ONIVA09G04440, ONIVA09G04810, ONIVA09G04820, ONIVA09G05150, ONIVA09G05360, ONIVA09G05930, ONIVA09G06220, ONIVA09G06430, ONIVA09G06460, ONIVA09G06560, ONIVA09G06850, ONIVA09G07080, ONIVA09G07360,
ONIVA09G07540, ONIVA09G07580, ONIVA09G07890, ONIVA09G08120, ONIVA09G09000, ONIVA09G09150, ONIVA09G10410, ONIVA09G11190, ONIVA09G11730, ONIVA09G11990, ONIVA09G12450, ONIVA09G12860, ONIVA09G13960, ONIVA09G14280, ONIVA09G14570, ONIVA09G14690, ONIVA09G14990, ONIVA09G15060, ONIVA09G15700, ONIVA09G15890, ONIVA09G16030, ONIVA09G17100, ONIVA09G17490, ONIVA09G17700, ONIVA09G17860,
ONIVA09G18210, ONIVA09G18680, ONIVA09G19300, ONIVA09G19320, ONIVA09G19980, ONIVA09G20070, ONIVA09G20820, ONIVA09G20920, ONIVA10G00170, ONIVA10G00290, ONIVA10G00590, ONIVA10G01020, ONIVA10G01930, ONIVA10G02010, ONIVA10G02620, ONIVA10G03120, ONIVA10G03830, ONIVA10G04040, ONIVA10G05410, ONIVA10G05520, ONIVA10G05560, ONIVA10G06100, ONIVA10G06800, ONIVA10G06910, ONIVA10G06970,
ONIVA10G07020, ONIVA10G07080, ONIVA10G07150, ONIVA10G07800, ONIVA10G08250, ONIVA10G09600, ONIVA10G09820, ONIVA10G09900, ONIVA10G10230, ONIVA10G10300, ONIVA10G10800, ONIVA10G11140, ONIVA10G11750, ONIVA10G11790, ONIVA10G12450, ONIVA10G12520, ONIVA10G13020, ONIVA10G13330, ONIVA10G13460, ONIVA10G13740, ONIVA10G13870, ONIVA10G13920, ONIVA10G14010, ONIVA10G14020, ONIVA10G14440,
ONIVA10G14470, ONIVA10G14510, ONIVA10G14530, ONIVA10G14610, ONIVA10G14740, ONIVA10G15250, ONIVA10G15710, ONIVA10G15860, ONIVA10G15930, ONIVA10G16060, ONIVA10G16140, ONIVA10G16370, ONIVA10G16540, ONIVA10G16550, ONIVA10G16760, ONIVA10G17250, ONIVA10G17280, ONIVA10G17320, ONIVA10G17550, ONIVA10G17870, ONIVA10G19150, ONIVA10G19250, ONIVA10G19290, ONIVA10G19610, ONIVA10G20050,
ONIVA10G20310, ONIVA10G20840, ONIVA10G21110, ONIVA10G21410, ONIVA10G21850, ONIVA10G22070, ONIVA11G00560, ONIVA11G00580, ONIVA11G00750, ONIVA11G00860, ONIVA11G00870, ONIVA11G00910, ONIVA11G01280, ONIVA11G01370, ONIVA11G01650, ONIVA11G01660, ONIVA11G01670, ONIVA11G01800, ONIVA11G02050, ONIVA11G02130, ONIVA11G03110, ONIVA11G03250, ONIVA11G03270, ONIVA11G03280, ONIVA11G03380,
ONIVA11G03490, ONIVA11G03780, ONIVA11G03790, ONIVA11G03850, ONIVA11G03880, ONIVA11G04230, ONIVA11G04290, ONIVA11G04700, ONIVA11G04710, ONIVA11G05250, ONIVA11G05360, ONIVA11G06290, ONIVA11G07010, ONIVA11G07260, ONIVA11G07630, ONIVA11G07890, ONIVA11G08260, ONIVA11G09060, ONIVA11G09100, ONIVA11G09210, ONIVA11G09250, ONIVA11G09390, ONIVA11G09480, ONIVA11G10870, ONIVA11G11100,
ONIVA11G12150, ONIVA11G12260, ONIVA11G12540, ONIVA11G12620, ONIVA11G12690, ONIVA11G12920, ONIVA11G13230, ONIVA11G13330, ONIVA11G13420, ONIVA11G13470, ONIVA11G14190, ONIVA11G14250, ONIVA11G14340, ONIVA11G14420, ONIVA11G14940, ONIVA11G15140, ONIVA11G15240, ONIVA11G15300, ONIVA11G16440, ONIVA11G16750, ONIVA11G16830, ONIVA11G17760, ONIVA11G18260, ONIVA11G18610, ONIVA11G19150,
ONIVA11G19620, ONIVA11G19650, ONIVA11G20140, ONIVA11G20700, ONIVA11G20800, ONIVA11G20950, ONIVA11G21080, ONIVA11G21290, ONIVA11G21310, ONIVA11G21460, ONIVA11G21750, ONIVA11G21860, ONIVA11G23320, ONIVA11G23330, ONIVA11G23400, ONIVA12G01160, ONIVA12G01570, ONIVA12G01820, ONIVA12G02030, ONIVA12G02940, ONIVA12G03060, ONIVA12G03260, ONIVA12G03360, ONIVA12G03530, ONIVA12G04920,
ONIVA12G04940, ONIVA12G05110, ONIVA12G05450, ONIVA12G06110, ONIVA12G06150, ONIVA12G06250, ONIVA12G06780, ONIVA12G08200, ONIVA12G08890, ONIVA12G09010, ONIVA12G09160, ONIVA12G09300, ONIVA12G10680, ONIVA12G11030, ONIVA12G11400, ONIVA12G12030, ONIVA12G12640, ONIVA12G13090, ONIVA12G13460, ONIVA12G13530, ONIVA12G13670, ONIVA12G13740, ONIVA12G14550, ONIVA12G14720, ONIVA12G15030,
ONIVA12G15070, ONIVA12G15770, ONIVA12G15870, ONIVA12G15990, ONIVA12G16150, ONIVA12G16560, ONIVA12G16920, ONIVA12G17220, ONIVA12G17510, ONIVA12G17880, ONIVA12G18410, ONIVA12G18650, ONIVA12G18900
